A KEGG organism pathway
Organism: Sutterella wadsworthensis (Prokaryotes > Bacteria > Betaproteobacteria > Sutterella)
Projected from a reference pathway through KEGG orthologs, so not all of it need apply to this organism.

## Reactions
- 2-Carboxy-2,5-dihydro-5-oxofuran-2-acetate <=> 2-Oxo-2,3-dihydrofuran-5-acetate. 2-Carboxy-2,5-dihydro-5-oxofuran-2-acetate <=> 2-Oxo-2,3-dihydrofuran-5-acetate + CO2 (R03470, EC 4.1.1.44). Catalysed by 4-carboxymuconolactone decarboxylase: I6J16_09325.
- 4-Hydroxybenzoyl-CoA => 4-Hydroxybenzoate. 4-Hydroxybenzoyl-CoA + H2O <=> 4-Hydroxybenzoate + CoA (R01301, EC 3.1.2.23). Catalysed by 4-hydroxybenzoyl-CoA thioesterase: I6J16_11940.

Name of this pathway: Benzoate degradation - Sutterella wadsworthensis
KEGG pathway sws00362
Class: Metabolism > Xenobiotics biodegradation and metabolism
